Pathway: Cysteine and methionine metabolism - Rossellomorea aquimaris
KEGG pathway raz00270
Organism: Rossellomorea aquimaris (Prokaryotes > Bacteria > Bacilli > Rossellomorea)
Projected from a reference pathway through KEGG orthologs, so not all of it need apply to this organism.
Class: Metabolism > Amino acid metabolism

Methionine salvage pathway (module M00034, complete in this genome)
1) L-Methionine => S-Adenosyl-L-methionine. Orthophosphate + Diphosphate + S-Adenosyl-L-methionine <=> ATP + L-Methionine + H2O (R00177, EC 2.5.1.6). Catalysed by S-adenosylmethionine synthetase: metK (U9J35_18100).
2) S-Adenosyl-L-methionine => S-Adenosylmethioninamine. S-Adenosyl-L-methionine + H+ <=> S-Adenosylmethioninamine + CO2 (R00178, EC 4.1.1.50). Catalysed by S-adenosylmethionine decarboxylase: speD (U9J35_12510), speD (U9J35_16625).
3) S-Adenosylmethioninamine => 5'-Methylthioadenosine. S-Adenosylmethioninamine + Putrescine <=> 5'-Methylthioadenosine + Spermidine (R01920, EC 2.5.1.16). Catalysed by spermidine synthase: speE (U9J35_21880).
4) 5'-Methylthioadenosine => 5-Methylthio-D-ribose. 5'-Methylthioadenosine + H2O <=> Adenine + 5-Methylthio-D-ribose (R01401, EC 3.2.2.9). Catalysed by adenosylhomocysteine nucleosidase: U9J35_04765, U9J35_05755, U9J35_10715, mtnN (U9J35_15740), U9J35_17585.
5) 5-Methylthio-D-ribose => S-Methyl-5-thio-D-ribose 1-phosphate. ATP + 5-Methylthio-D-ribose <=> ADP + S-Methyl-5-thio-D-ribose 1-phosphate (R04143, EC 2.7.1.100). Catalysed by 5-methylthioribose kinase: mtnK (U9J35_08675).
Alternative to steps 4-5: 5'-Methylthioadenosine => S-Methyl-5-thio-D-ribose 1-phosphate. 5'-Methylthioadenosine + Orthophosphate <=> Adenine + S-Methyl-5-thio-D-ribose 1-phosphate (R01402, EC 2.4.2.28). Catalysed by purine-nucleoside/S-methyl-5'-thioadenosine phosphorylase / adenosine deaminase: pgeF (U9J35_09485).
6) S-Methyl-5-thio-D-ribose 1-phosphate <=> S-Methyl-5-thio-D-ribulose 1-phosphate (R04420, EC 5.3.1.23). Catalysed by methylthioribose-1-phosphate isomerase: mtnA (U9J35_08670).
7) S-Methyl-5-thio-D-ribulose 1-phosphate => 2,3-Diketo-5-methylthiopentyl-1-phosphate. S-Methyl-5-thio-D-ribulose 1-phosphate <=> 2,3-Diketo-5-methylthiopentyl-1-phosphate + H2O (R07392, EC 4.2.1.109). Catalysed by methylthioribulose-1-phosphate dehydratase: U9J35_08700.
8) 2,3-Diketo-5-methylthiopentyl-1-phosphate <=> 2-Hydroxy-3-keto-5-methylthiopentenyl-1-phosphate (R07393, EC 5.3.2.5). Catalysed by 2,3-diketo-5-methylthiopentyl-1-phosphate enolase: U9J35_08690.
9) 2-Hydroxy-3-keto-5-methylthiopentenyl-1-phosphate => 1,2-Dihydroxy-5-(methylthio)pent-1-en-3-one. 2-Hydroxy-3-keto-5-methylthiopentenyl-1-phosphate + H2O <=> 1,2-Dihydroxy-5-(methylthio)pent-1-en-3-one + Orthophosphate (R07394, EC 3.1.3.87). Catalysed by 2-hydroxy-3-keto-5-methylthiopentenyl-1-phosphate phosphatase: U9J35_08695.
10) 1,2-Dihydroxy-5-(methylthio)pent-1-en-3-one => 4-Methylthio-2-oxobutanoic acid. 1,2-Dihydroxy-5-(methylthio)pent-1-en-3-one + Oxygen <=> 4-Methylthio-2-oxobutanoic acid + Formate (R07364, EC 1.13.11.54). Catalysed by 1,2-dihydroxy-3-keto-5-methylthiopentene dioxygenase: U9J35_08705.
11) 4-Methylthio-2-oxobutanoic acid <=> L-Methionine. L-Glutamine + 4-Methylthio-2-oxobutanoic acid <=> 2-Oxoglutaramate + L-Methionine (R12507, EC 2.6.1.117). Catalysed by L-glutamine---4-(methylsulfanyl)-2-oxobutanoate aminotransferase: U9J35_08685.

Methionine biosynthesis, aspartate => homoserine => methionine (module M00017, complete in this genome)
1) L-Aspartate => 4-Phospho-L-aspartate. ATP + L-Aspartate <=> ADP + 4-Phospho-L-aspartate (R00480, EC 2.7.2.4). Catalysed by aspartate kinase: dapG (U9J35_10150), U9J35_16420, U9J35_19450, U9J35_19515.
2) 4-Phospho-L-aspartate => L-Aspartate 4-semialdehyde. L-Aspartate 4-semialdehyde + Orthophosphate + NADP+ <=> 4-Phospho-L-aspartate + NADPH + H+ (R02291, EC 1.2.1.11). Catalysed by aspartate-semialdehyde dehydrogenase: asd (U9J35_10145).
3) L-Aspartate 4-semialdehyde <=> L-Homoserine. L-Homoserine + NAD+ <=> L-Aspartate 4-semialdehyde + NADH + H+ (R01773, EC 1.1.1.3). Catalysed by homoserine dehydrogenase: U9J35_02435, U9J35_19520. Alternatively: L-Homoserine + NADP+ <=> L-Aspartate 4-semialdehyde + NADPH + H+ (R01775, EC 1.1.1.3). Catalysed by homoserine dehydrogenase: U9J35_02435, U9J35_19520.
4) L-Homoserine <=> O-Succinyl-L-homoserine. Succinyl-CoA + L-Homoserine <=> CoA + O-Succinyl-L-homoserine (R01777, EC 2.3.1.46). Catalysed by homoserine O-acetyltransferase/O-succinyltransferase: U9J35_19955.
5) O-Succinyl-L-homoserine => L-Cystathionine. O-Succinyl-L-homoserine + L-Cysteine <=> L-Cystathionine + Succinate (R03260, EC 2.5.1.48). Catalysed by cystathionine gamma-synthase: U9J35_10735.
6) From the product of step 3: L-Homoserine => O-Phospho-L-homoserine. ATP + L-Homoserine <=> ADP + O-Phospho-L-homoserine (R01771, EC 2.7.1.39). Catalysed by homoserine kinase: thrB (U9J35_02445).
7) O-Phospho-L-homoserine => L-Cystathionine. Reaction R13363. No gene is listed for this step.
8) L-Cystathionine => L-Homocysteine. L-Cystathionine + H2O <=> L-Homocysteine + Ammonia + Pyruvate (R01286, EC 4.4.1.13). Catalysed by cysteine-S-conjugate beta-lyase: metC (U9J35_10740); cysteine-S-conjugate beta-lyase: U9J35_18735, U9J35_22130.
9) L-Homocysteine => L-Methionine. 5-Methyltetrahydrofolate + L-Homocysteine <=> Tetrahydrofolate + L-Methionine (R00946, EC 2.1.1.13). Catalysed by 5-methyltetrahydrofolate--homocysteine methyltransferase: metH (U9J35_10750); methionine synthase / methylenetetrahydrofolate reductase (NADH): U9J35_10745. Alternatively: 5-Methyltetrahydropteroyltri-L-glutamate + L-Homocysteine <=> Tetrahydropteroyltri-L-glutamate + L-Methionine (R04405, EC 2.1.1.14). Catalysed by 5-methyltetrahydropteroyltriglutamate--homocysteine methyltransferase: metE (U9J35_18130).

Cysteine biosynthesis, methionine => cysteine (module M00609, complete in this genome)
1) L-Methionine => S-Adenosyl-L-methionine. Reaction R00177 (metK), as in step 1 of module M00034.
2) S-Adenosyl-L-methionine <=> S-Adenosyl-L-homocysteine (R10404, EC 2.1.1.-). Catalysed by putative AdoMet-dependent methyltransferase: U9J35_15745.
3) S-Adenosyl-L-homocysteine => S-Ribosyl-L-homocysteine. S-Adenosyl-L-homocysteine + H2O <=> S-Ribosyl-L-homocysteine + Adenine (R00194, EC 3.2.2.9). Catalysed by adenosylhomocysteine nucleosidase: U9J35_04765, U9J35_05755, U9J35_10715, mtnN, U9J35_17585.
4) S-Ribosyl-L-homocysteine => L-Homocysteine. S-Ribosyl-L-homocysteine <=> (S)-4,5-Dihydroxypentane-2,3-dione + L-Homocysteine (R01291, EC 4.4.1.21). Catalysed by S-ribosylhomocysteine lyase: U9J35_18220.
5) L-Homocysteine => L-Cystathionine. O-Acetyl-L-serine + L-Homocysteine <=> L-Cystathionine + Acetate (R10305, EC 2.5.1.134). Catalysed by cystathionine beta-synthase (O-acetyl-L-serine): U9J35_15735.
6) L-Cystathionine <=> L-Cysteine. L-Cystathionine + H2O <=> L-Cysteine + Ammonia + 2-Oxobutanoate (R01001, EC 4.4.1.1). Catalysed by cystathionine gamma-lyase / homocysteine desulfhydrase: U9J35_15730.

Cysteine biosynthesis, serine => cysteine (module M00021, complete in this genome)
1) L-Serine <=> O-Acetyl-L-serine. L-Serine + Acetyl-CoA <=> O-Acetyl-L-serine + CoA (R00586, EC 2.3.1.30). Catalysed by serine O-acetyltransferase: cysE (U9J35_00625), U9J35_20460.
2) O-Acetyl-L-serine + Hydrogen sulfide => L-Cysteine. O-Acetyl-L-serine + Hydrogen sulfide <=> L-Cysteine + Acetate (R00897, EC 2.5.1.47). Catalysed by cysteine synthase: cysK (U9J35_00455), cysK (U9J35_17970).

Further reactions
L-Methionine => Methanethiol. L-Methionine + H2O <=> Methanethiol + Ammonia + 2-Oxobutanoate (R00654, EC 4.4.1.11). Catalysed by methionine-gamma-lyase: megL (U9J35_17755).
Methanethiol => L-Methionine. O-Acetyl-L-homoserine + Methanethiol <=> L-Methionine + Acetate (R00651, EC 2.5.1.49). Catalysed by O-acetylhomoserine (thiol)-lyase: U9J35_19960.
4-Methylthio-2-oxobutanoic acid => L-Methionine. L-Methionine + H2O + Oxygen <=> 4-Methylthio-2-oxobutanoic acid + Ammonia + Hydrogen peroxide (R00648, EC 1.4.3.2). Catalysed by L-amino-acid oxidase: U9J35_06075.
1,2-Dihydroxy-5-(methylthio)pent-1-en-3-one => 3-(Methylthio)propanoate. 1,2-Dihydroxy-5-(methylthio)pent-1-en-3-one + Oxygen <=> 3-(Methylthio)propanoate + Formate + CO (R07363, EC 1.13.11.53). Catalysed by 1,2-dihydroxy-3-keto-5-methylthiopentene dioxygenase: U9J35_08705.
L-Homocysteine => L-Methionine. S-Methyl-L-methionine + L-Homocysteine <=> 2 L-Methionine (R11063, EC 2.1.1.10). Catalysed by homocysteine S-methyltransferase: mmuM (U9J35_05735).
L-Homoserine => O-Acetyl-L-homoserine. Acetyl-CoA + L-Homoserine <=> CoA + O-Acetyl-L-homoserine (R01776, EC 2.3.1.31). Catalysed by homoserine O-acetyltransferase/O-succinyltransferase: U9J35_19955.
O-Acetyl-L-homoserine => L-Homocysteine. O-Acetyl-L-homoserine + Hydrogen sulfide <=> L-Homocysteine + Acetate (R01287, EC 2.5.1.49). Catalysed by O-acetylhomoserine (thiol)-lyase: U9J35_19960.
O-Acetyl-L-homoserine => L-Homocysteine. O-Acetyl-L-homoserine + Thiosulfate + Thioredoxin + H+ <=> L-Homocysteine + Sulfite + Thioredoxin disulfide + Acetate (R02026). Catalysed by cystathionine gamma-synthase: U9J35_10735; O-acetylhomoserine (thiol)-lyase: U9J35_19960.
O-Acetyl-L-homoserine => L-Cystathionine. O-Acetyl-L-homoserine + L-Cysteine <=> L-Cystathionine + Acetate (R03217, EC 2.5.1.48). Catalysed by cystathionine gamma-synthase: U9J35_10735.
O-Succinyl-L-homoserine => 2-Oxobutanoate. O-Succinyl-L-homoserine + H2O <=> 2-Oxobutanoate + Succinate + Ammonia (R00999, EC 2.5.1.48). Catalysed by cystathionine gamma-synthase: U9J35_10735.
2-Oxobutanoate <=> (S)-2-Aminobutanoate. (S)-2-Aminobutanoate + 2-Oxoglutarate <=> 2-Oxobutanoate + L-Glutamate (R10991, EC 2.6.1.42). Catalysed by branched-chain amino acid aminotransferase: ilvE (U9J35_02385).
O-Succinyl-L-homoserine => L-Homocysteine. O-Succinyl-L-homoserine + Hydrogen sulfide <=> L-Homocysteine + Succinate (R01288, EC 2.5.1.48). Catalysed by cystathionine gamma-synthase: U9J35_10735.
L-Cysteine <=> Pyruvate. L-Cysteine + H2O <=> Hydrogen sulfide + Pyruvate + Ammonia (R00782, EC 4.4.1.1, 4.4.1.13). Catalysed by cysteine-S-conjugate beta-lyase: metC; cysteine-S-conjugate beta-lyase: U9J35_18735, U9J35_22130; cystathionine gamma-lyase / homocysteine desulfhydrase: U9J35_15730.
L-Cysteine => 3-Sulfino-L-alanine. L-Cysteine + Oxygen <=> 3-Sulfino-L-alanine (R00893, EC 1.13.11.20). Catalysed by cysteine dioxygenase: U9J35_06280.
3-Sulfino-L-alanine => 3-Sulfinylpyruvate. 3-Sulfino-L-alanine + 2-Oxoglutarate <=> 3-Sulfinylpyruvate + L-Glutamate (R02619, EC 2.6.1.1). Catalysed by aspartate aminotransferase: U9J35_14050.
Mercaptopyruvate => 3-Mercaptolactate. 3-Mercaptolactate + NAD+ <=> Mercaptopyruvate + NADH + H+ (R03104, EC 1.1.1.27). Catalysed by L-lactate dehydrogenase: U9J35_07075.
Mercaptopyruvate => Pyruvate. Mercaptopyruvate + Thioredoxin <=> Hydrogen sulfide + Pyruvate + Thioredoxin disulfide (R03105, EC 2.8.1.2). Catalysed by thiosulfate/3-mercaptopyruvate sulfurtransferase: U9J35_13890.
L-Cysteine <=> Mercaptopyruvate. L-Cysteine + 2-Oxoglutarate <=> Mercaptopyruvate + Glutamate (R00896, EC 2.6.1.1). Catalysed by aspartate aminotransferase: U9J35_14050.
L-Cysteate <=> 3-Sulfopyruvate. L-Cysteate + 2-Oxoglutarate <=> 3-Sulfopyruvate + L-Glutamate (R02433, EC 2.6.1.1). Catalysed by aspartate aminotransferase: U9J35_14050.
L-Cystine => Thiocysteine. L-Cystine + H2O <=> Pyruvate + Ammonia + Thiocysteine (R02408, EC 4.4.1.1, 4.4.1.13). Catalysed by cysteine-S-conjugate beta-lyase: metC; cysteine-S-conjugate beta-lyase: U9J35_18735, U9J35_22130; cystathionine gamma-lyase / homocysteine desulfhydrase: U9J35_15730.
L-Serine => Dehydroalanine. L-Serine <=> Dehydroalanine + H2O (R00590, EC 4.3.1.17). Catalysed by L-serine dehydratase: sdaAB (U9J35_09685), sdaAA (U9J35_09690).
O-Phospho-L-serine <=> 3-Phosphonooxypyruvate. O-Phospho-L-serine + 2-Oxoglutarate <=> 3-Phosphonooxypyruvate + L-Glutamate (R04173, EC 2.6.1.52). Catalysed by phosphoserine aminotransferase: serC (U9J35_19905).
3-Phosphonooxypyruvate <=> 3-Phospho-D-glycerate. 3-Phospho-D-glycerate + NAD+ <=> 3-Phosphonooxypyruvate + NADH + H+ (R01513, EC 1.1.1.95). Catalysed by D-3-phosphoglycerate dehydrogenase / 2-oxoglutarate reductase: U9J35_19900.
O-Phospho-L-serine => L-Cysteine. O-Phospho-L-serine + Hydrogen sulfide <=> L-Cysteine + Orthophosphate (R07274, EC 2.5.1.47). Catalysed by cysteine synthase: cysK.
L-Methionine S-oxide => L-Methionine. L-Methionine + Thioredoxin disulfide + H2O <=> L-Methionine S-oxide + Thioredoxin (R02025, EC 1.8.4.14). Catalysed by L-methionine (R)-S-oxide reductase: U9J35_17750.
(2R)-3-Sulfolactate <=> 3-Sulfopyruvate. (2R)-3-Sulfolactate + NAD+ <=> 3-Sulfopyruvate + NADH + H+ (R07136, EC 1.1.1.37). Catalysed by malate dehydrogenase: mdh (U9J35_16680).

Modules complete in this genome
Cysteine biosynthesis, serine => cysteine (M00021)
Methionine salvage pathway (M00034)
Methionine biosynthesis, aspartate => homoserine => methionine (M00017)
Cysteine biosynthesis, methionine => cysteine (M00609)
